MapMan bin: Protein modification > targeting peptide maturation > mitochondrion > preprotein processing peptidase (ATP23)
Species: Tarenaya hassleriana
Database: MapMan bin assignment (PLAZA 5.0)
Identifier: 18.11.2.5
Parent bin: Protein modification > targeting peptide maturation > mitochondrion

Genes assigned to this bin (2):
- THA.LOC104820837
- THA.LOC104820838
